Organism: Streptosporangium becharense. Proteins placed by automatic annotation (unreviewed entries).

Sub-pathway: heme O from protoheme
Step 1 of 1: heme o synthase (EC 2.5.1.141). Genes: ctaB (F4562_001018, A0A7W9ICX4)
  heme b + (2E,6E)-farnesyl diphosphate + H2O = Fe(II)-heme o + diphosphate [RHEA:28070]

Pathway: heme O biosynthesis (porphyrin-containing compound metabolism) in Streptosporangium becharense.
